Glycolate biosynthesis in Citrobacter arsenatis

Class: Organic acid metabolism. Proteins placed by automatic annotation (unreviewed entries).

Sub-pathway: glycolate from 2-phosphoglycolate
Step 1 of 1: phosphoglycolate phosphatase (EC 3.1.3.18). Genes: E1B03_24405 (A0A4V1AAS8)
  2-phosphoglycolate + H2O = glycolate + phosphate [RHEA:14369]
